Organism: Marinobacter manganoxydans MnI7-9. Proteins placed by automatic annotation (unreviewed entries).

Sub-pathway: GMP from XMP (L-Gln route)
Step 1 of 1: GMP synthase (glutamine-hydrolyzing) (EC 6.3.5.2). Genes: guaA (KYE_00150, G6YMI0)
  XMP + L-glutamine + ATP + H2O = GMP + L-glutamate + AMP + diphosphate + 2 H(+) [RHEA:11680]

Pathway: GMP biosynthesis (purine metabolism) in Marinobacter manganoxydans MnI7-9.
